One subsystem of Minicystis-rosea (paromita98/RECONSTRUCTION-OF-GENOME-SCALE-METABOLIC-MODEL), a genome-scale metabolic model of Minicystis rosea: 46 reactions and 16 genes.

1. Ethanol:NAD+ oxidoreductase, EC 1.1.1.1
   NAD + Ethanol <=> H+ + NADH + Acetaldehyde  (cytosol)
   Genes: NZ_CP016211_1_3667514_3666414

2. Acetaldehyde:NAD+ oxidoreductase, EC 1.2.1.3, 1.1.1.70
   H2O + NAD + Acetaldehyde => 2 H+ + NADH + Acetate  (cytosol)
   Genes: NZ_CP016211_1_13020387_13018873 or NZ_CP016211_1_15517313_15515907 or NZ_CP016211_1_2847230_2848525 or NZ_CP016211_1_6107594_6108952 or NZ_CP016211_1_6728941_6727532

3. Acetaldehyde:NADP+ oxidoreductase, EC 1.2.1.4
   H2O + NADP + Acetaldehyde => 2 H+ + NADPH + Acetate  (cytosol)
   Genes: NZ_CP016211_1_13020387_13018873 or NZ_CP016211_1_14442872_14441367 or NZ_CP016211_1_6728974_6727532

4. 3-aminopropanal:NAD+ oxidoreductase, EC 1.2.1.3, 1.1.1.70
   2 H+ + NADH + beta-Alanine <=> H2O + NAD + 3-Aminopropanal  (cytosol)
   Genes: NZ_CP016211_1_13020387_13018873 or NZ_CP016211_1_14442815_14441388 or NZ_CP016211_1_15517313_15515907 or NZ_CP016211_1_2847230_2848525 or NZ_CP016211_1_6107594_6108952 or NZ_CP016211_1_6728941_6727532

5. Glycerol:NAD+ oxidoreductase, EC 1.1.1.21, 1.1.1.139
   NAD + Glycerol <=> H+ + NADH + D-Glyceraldehyde  (cytosol)
   Genes: NZ_CP016211_1_14617709_14618524 or NZ_CP016211_1_3667514_3666414

6. Retinol:NAD+ oxidoreductase, EC 1.1.1.1
   NAD + Retinol <=> H+ + NADH + Retinal  (cytosol)
   Genes: NZ_CP016211_1_3667514_3666414

7. Propane-1,3-diol:NAD+ 1-oxidoreductase, EC 1.1.1.1
   H+ + NADH + Propanal <=> NAD + Optal  (cytosol)
   Genes: NZ_CP016211_1_3667514_3666414

8. Phenylethylalcohol:NAD+ oxidoreductase, EC 1.1.1.90
   NAD + 2-phenylethanol <=> H+ + NADH + alpha-Tolualdehyde  (cytosol)
   Genes: NZ_CP016211_1_3667514_3666414

9. Phenylacetaldehyde:NAD+ oxidoreductase, EC 1.2.1.5
   H2O + NAD + alpha-Tolualdehyde <=> H+ + NADH + PACT  (cytosol)
   Genes: NZ_CP016211_1_13020387_13018873 or NZ_CP016211_1_14442815_14441388 or NZ_CP016211_1_15299171_15297720 or NZ_CP016211_1_15517280_15515829 or NZ_CP016211_1_2927564_2926212 or NZ_CP016211_1_6107717_6108952 or NZ_CP016211_1_6728953_6727523

10. Aldehyde:NADP+ oxidoreductase, EC 1.2.1.5
   H2O + NADP + alpha-Tolualdehyde <=> H+ + NADPH + PACT  (cytosol)
   Genes: NZ_CP016211_1_13020387_13018873 or NZ_CP016211_1_6728974_6727532

11. 3,4-Dihydroxyphenylacetaldehyde:NAD+ oxidoreductase, EC 1.2.1.3, 1.1.1.70
   H2O + NAD + Protocatechuatealdehyde <=> 2 H+ + NADH + Homoprotocatechuate  (cytosol)
   Genes: NZ_CP016211_1_13020387_13018873 or NZ_CP016211_1_15517313_15515907 or NZ_CP016211_1_2847230_2848525 or NZ_CP016211_1_6107594_6108952 or NZ_CP016211_1_6728941_6727532

12. 3,4-Dihydroxyphenylacetaldehyde:NADP+ oxidoreductase, EC 1.2.1.5
   H2O + NADP + Protocatechuatealdehyde <=> 2 H+ + NADPH + Homoprotocatechuate  (cytosol)
   Genes: NZ_CP016211_1_13020387_13018873 or NZ_CP016211_1_6728974_6727532

13. 4-Hydroxyphenylethanol:NAD+ oxidoreductase, EC 1.1.1.90
   NAD + Tyrosol <=> H+ + NADH + 4-Hydroxyphenylacetaldehyde  (cytosol)
   Genes: NZ_CP016211_1_3667514_3666414

14. 4-Hydroxyphenylacetaldehyde:NAD+ oxidoreductase, EC 1.2.1.29
   H2O + NAD + 4-Hydroxyphenylacetaldehyde <=> 2 H+ + NADH + 4-Hydroxyphenylacetate  (cytosol)
   Genes: NZ_CP016211_1_15517313_15515907 or NZ_CP016211_1_2927564_2926212 or NZ_CP016211_1_6107579_6108919 or NZ_CP016211_1_6728953_6727523

15. 4-Hydroxyphenylacetaldehyde:NADP+ oxidoreductase, EC 1.2.1.5
   H2O + NADP + 4-Hydroxyphenylacetaldehyde <=> 2 H+ + NADPH + 4-Hydroxyphenylacetate  (cytosol)
   Genes: NZ_CP016211_1_13020387_13018873 or NZ_CP016211_1_6728974_6727532

16. rxn03282, EC 1.1.1.1
   NAD + 5beta-Cholestane-3alpha,7alpha,26-triol <=> H+ + NADH + 3alpha,7alpha-Dihydroxy-5beta-cholestan-26-al  (cytosol)
   Genes: NZ_CP016211_1_3667514_3666414

17. 3,4-Dihydroxyphenylethyleneglycol:NAD+ oxidoreductase, EC 1.1.1.1
   NAD + 3,4-Dihydroxyphenylethyleneglycol <=> H+ + NADH + 3,4-Dihydroxymandelaldehyde  (cytosol)
   Genes: NZ_CP016211_1_3667514_3666414

18. 3,4-Dihydroxymandelaldehyde:NAD+ oxidoreductase, EC 1.2.1.3, 1.1.1.70
   H2O + NAD + 3,4-Dihydroxymandelaldehyde <=> 2 H+ + NADH + Dihydroxymandelic acid  (cytosol)
   Genes: NZ_CP016211_1_13020387_13018873 or NZ_CP016211_1_15517313_15515907 or NZ_CP016211_1_2847230_2848525 or NZ_CP016211_1_6107594_6108952 or NZ_CP016211_1_6728941_6727532

19. 3,4-Dihydroxymandelaldehyde:NADP+ oxidoreductase, EC 1.2.1.5
   H2O + NADP + 3,4-Dihydroxymandelaldehyde <=> 2 H+ + NADPH + Dihydroxymandelic acid  (cytosol)
   Genes: NZ_CP016211_1_13020387_13018873 or NZ_CP016211_1_6728974_6727532

20. 3-Methoxy-4-hydroxyphenylacetaldehyde:NAD+ oxidoreductase, EC 1.2.1.5
   H2O + NAD + 3-Methoxy-4-hydroxyphenylacetaldehyde <=> 2 H+ + NADH + Homovanillate  (cytosol)
   Genes: NZ_CP016211_1_13020387_13018873 or NZ_CP016211_1_6728974_6727532

21. 3-Methoxy-4-hydroxyphenylacetaldehyde:NADP+ oxidoreductase, EC 1.2.1.5
   H2O + NADP + 3-Methoxy-4-hydroxyphenylacetaldehyde <=> 2 H+ + NADPH + Homovanillate  (cytosol)
   Genes: NZ_CP016211_1_13020387_13018873 or NZ_CP016211_1_6728974_6727532

22. 3-Methoxy-4-hydroxyphenylglycolaldehyde:NAD+ oxidoreductase, EC 1.2.1.3, 1.1.1.70
   H2O + NAD + 3-Methoxy-4-hydroxyphenylglycolaldehyde <=> 2 H+ + NADH + Vanillylmandelic acid  (cytosol)
   Genes: NZ_CP016211_1_13020387_13018873 or NZ_CP016211_1_15517313_15515907 or NZ_CP016211_1_2847230_2848525 or NZ_CP016211_1_6107594_6108952 or NZ_CP016211_1_6728941_6727532

23. 3-Methoxy-4-hydroxyphenylglycolaldehyde:NADP+ oxidoreductase, EC 1.2.1.5
   H2O + NADP + 3-Methoxy-4-hydroxyphenylglycolaldehyde <=> 2 H+ + NADPH + Vanillylmandelic acid  (cytosol)
   Genes: NZ_CP016211_1_13020387_13018873 or NZ_CP016211_1_6728974_6727532

24. 3-Methylimidazole acetaldehyde:NAD+ oxidoreductase, EC 1.2.1.5
   H2O + NAD + Methylimidazoleacetaldehyde <=> 2 H+ + NADH + Methylimidazoleacetate  (cytosol)
   Genes: NZ_CP016211_1_13020387_13018873 or NZ_CP016211_1_6728974_6727532

25. 3-Methylbutanol:NAD(P) oxidoreductase, EC 1.1.1.1
   NAD + Isoamyl alcohol <=> H+ + NADH + 3-Methylbutanal  (cytosol)
   Genes: NZ_CP016211_1_3667514_3666414

26. 1-hydroxymethylnaphthalene:NAD+ oxidoreductase, EC 1.1.1.1
   NAD + 1-Naphthalenemethanol <=> H+ + NADH + 1-Naphthaldehyde  (cytosol)
   Genes: NZ_CP016211_1_3667514_3666414

27. (2-naphthyl)methanol:NAD+ oxidoreductase, EC 1.1.1.1
   NAD + (2-Naphthyl)methanol <=> H+ + NADH + 2-Naphthaldehyde  (cytosol)
   Genes: NZ_CP016211_1_3667514_3666414

28. Chloral:NAD(P)+ oxidoreductase, EC 1.2.1.5
   NAD + Chloral hydrate => 2 H+ + NADH + Trichloroacetate  (cytosol)
   Genes: NZ_CP016211_1_13020387_13018873 or NZ_CP016211_1_6728974_6727532

29. Trichloroethanol:NAD+ oxidoreductase, EC 1.1.1.1
   H+ + NADH + Chloral hydrate => H2O + NAD + Trichloroethanol  (cytosol)
   Genes: NZ_CP016211_1_3667514_3666414

30. aldehyde dehydrogenase [NAD(P)+], EC 1.2.1.5
   H2O + NAD + Butanal => 2 H+ + NADH + Butyrate  (cytosol)
   Genes: NZ_CP016211_1_13020387_13018873 or NZ_CP016211_1_6728974_6727532

31. aldehyde dehydrogenase (indole-3-acetaldehyde, NADP), mitochondrial, EC 1.2.1.5
   H2O + NADP + Indoleacetaldehyde <=> 2 H+ + NADPH + Indoleacetate  (cytosol)
   Genes: NZ_CP016211_1_13020387_13018873 or NZ_CP016211_1_6728974_6727532

32. aldehyde dehydrogenase [NAD(P)+], EC 1.2.1.5
   H2O + NAD + Decanal <=> 2 H+ + NADH + Decanoate  (cytosol)
   Genes: NZ_CP016211_1_13020387_13018873 or NZ_CP016211_1_6728974_6727532

33. aldehyde dehydrogenase [NAD(P)+], EC 1.2.1.5
   H2O + NAD + Dodecanal <=> 2 H+ + NADH + ddca  (cytosol)
   Genes: NZ_CP016211_1_13020387_13018873 or NZ_CP016211_1_6728974_6727532

34. aldehyde dehydrogenase [NAD(P)+], EC 1.2.1.5
   H2O + NAD + tetradecanal <=> 2 H+ + NADH + Myristic acid  (cytosol)
   Genes: NZ_CP016211_1_13020387_13018873 or NZ_CP016211_1_6728974_6727532

35. aldehyde dehydrogenase [NAD(P)+], EC 1.2.1.5
   H2O + NAD + pentanal <=> 2 H+ + NADH + Valerate  (cytosol)
   Genes: NZ_CP016211_1_13020387_13018873 or NZ_CP016211_1_6728974_6727532

36. aldehyde dehydrogenase [NAD(P)+], EC 1.2.1.5
   H2O + NAD + hexanal <=> 2 H+ + NADH + Hexanoate  (cytosol)
   Genes: NZ_CP016211_1_13020387_13018873 or NZ_CP016211_1_6728974_6727532

37. aldehyde dehydrogenase [NAD(P)+], EC 1.2.1.5
   H2O + NAD + Heptanal <=> 2 H+ + NADH + HPA  (cytosol)
   Genes: NZ_CP016211_1_13020387_13018873 or NZ_CP016211_1_6728974_6727532

38. aldehyde dehydrogenase [NAD(P)+], EC 1.2.1.5
   H2O + NAD + nonanal <=> 2 H+ + NADH + Nonanoate  (cytosol)
   Genes: NZ_CP016211_1_13020387_13018873 or NZ_CP016211_1_6728974_6727532

39. alcophosphamide:NAD+ oxidoreductase, EC 1.1.1.1
   H+ + NADH + Aldophosphamide <=> NAD + Alcophosphamide  (cytosol)
   Genes: NZ_CP016211_1_3667514_3666414

40. carboxyphosphamide:NAD+ oxidoreductase, EC 1.2.1.5
   H2O + NAD + Aldophosphamide <=> 2 H+ + NADH + Carboxyphosphamide  (cytosol)
   Genes: NZ_CP016211_1_13020387_13018873 or NZ_CP016211_1_6728974_6727532

41. carboxyphosphamide:NADP+ oxidoreductase, EC 1.2.1.5
   H2O + NADP + Aldophosphamide <=> 2 H+ + NADPH + Carboxyphosphamide  (cytosol)
   Genes: NZ_CP016211_1_13020387_13018873 or NZ_CP016211_1_6728974_6727532

42. 2-phenyl-1,3-propanediol monocarbamate:NAD+ oxidoreductase, EC 1.1.1.1
   NAD + 2-Phenyl-1,3-propanediol monocarbamate <=> H+ + NADH + 3-Carbamoyl-2-phenylpropionaldehyde  (cytosol)
   Genes: NZ_CP016211_1_3667514_3666414

43. 3-carbamoyl-2-phenylpropionaldehyde:NAD+ oxidoreductase, EC 1.2.1.5
   H2O + NAD + 3-Carbamoyl-2-phenylpropionaldehyde <=> 2 H+ + NADH + 3-Carbamoyl-2-phenylpropionic acid  (cytosol)
   Genes: NZ_CP016211_1_13020387_13018873 or NZ_CP016211_1_6728974_6727532

44. 4-hydroxy-5-phenyltetrahydro-1,3-oxazin-2-one:NAD+ oxidoreductase, EC 1.1.1.1
   NAD + 4-Hydroxy-5-phenyltetrahydro-1,3-oxazin-2-one <=> H+ + NADH + 5-Phenyl-1,3-oxazinane-2,4-dione  (cytosol)
   Genes: NZ_CP016211_1_3667514_3666414

45. trans-3-Chloro-2-propene-1-ol:NAD+ oxidoreductase, EC 1.1.1.1
   NAD + trans-3-Chloro-2-propene-1-ol <=> H+ + NADH + 3-Chloroallyl aldehyde  (cytosol)
   Genes: NZ_CP016211_1_3667514_3666414

46. cis-3-Chloro-2-propene-1-ol:NAD+ oxidoreductase, EC 1.1.1.1
   NAD + cis-3-Chloro-2-propene-1-ol <=> H+ + NADH + cis-3-Chloroallyl aldehyde  (cytosol)
   Genes: NZ_CP016211_1_3667514_3666414

Subsystem: L-tryptophan degradation V (side chain pathway)